L-threonine biosynthesis

Organism: Chlamydomonas reinhardtii
Source: ChlamyCyc 9.0 (computationally predicted pathway/genome database)

Identifier: HOMOSER-THRESYN-PWY
Pathway class: L-threonine Biosynthesis
Part of: superpathway of L-isoleucine biosynthesis I; superpathway of L-threonine biosynthesis; superpathway of L-lysine, L-threonine and L-methionine biosynthesis II
Linked pathways: L-threonine -> L-isoleucine biosynthesis I (from threonine); L-homoserine -> L-homoserine biosynthesis
Evidence: computational

Summary:
Supporting evidence for this pathway in Chlamydomonas reinhardtii: This pathway is on the list of Common Viridiplantae Pathways (CVP) generated for the COMET project, which includes pathways that are thought to be present in all or most Viridiplantae species including algae. All UPP pathways are automatically imported into databases regardless of Pathologic predictions.

Summary from MetaCyc:

The pathway of synthesis of threonine from homoserine is a two-step pathway that converts homoserine to threonine by way of a phosphorylated intermediate.

The final product of this pathway, threonine, serves as a structural constituent of proteins and feeds into the biosynthetic pathway for isoleucine. The enzymes carrying out both steps in this pathway are regulated at the gene level by threonine- and isoleucine-dependent attenuation, as part of attenuation control of an operon that also includes a gene coding for an enzyme in the upstream pathway of homoserine biosynthesis.

Reactions in order:
1. L-homoserine + ATP => H+ + O-phospho-L-homoserine + ADP (EC 2.7.1.39; HOMOSERKIN-RXN)
   enzyme: homoserine kinase, encoded by Cre07.g334350, Cre02.g082150, Cre02.g082250, Cre02.g082200; evidence: computational
2. O-phospho-L-homoserine + H2O => phosphate + L-threonine (EC 4.2.3.1; THRESYN-RXN)
   enzyme: threonine synthase, encoded by Cre10.g451900; evidence: computational

Genes (5): Cre07.g334350, Cre02.g082150, Cre02.g082250, Cre02.g082200, Cre10.g451900
